Heme A biosynthesis in Metabacillus lacus

Class: Porphyrin-containing compound metabolism. Proteins placed by automatic annotation (unreviewed entries).

Sub-pathway: heme A from heme O
Step 1 of 1: heme a synthase (EC 1.17.99.9). Genes: ctaA (GJU40_05820, A0A7X2LXV0)
  Fe(II)-heme o + 2 A + H2O = Fe(II)-heme a + 2 AH2 [RHEA:63388]
